Chorismate biosynthesis in Rhizopogon vinicolor AM-OR11-026

Class: Metabolic intermediate biosynthesis. Proteins placed by automatic annotation (unreviewed entries).

Sub-pathway: chorismate from D-erythrose 4-phosphate and phosphoenolpyruvate
Step 1 of 7: 3-deoxy-7-phosphoheptulonate synthase (EC 2.5.1.54). Genes: K503DRAFT_694648 (A0A1B7MVR0)
  D-erythrose 4-phosphate + phosphoenolpyruvate + H2O = 7-phospho-2-dehydro-3-deoxy-D-arabino-heptonate + phosphate [RHEA:14717]
Step 6 of 7: 3-phosphoshikimate 1-carboxyvinyltransferase (EC 2.5.1.19); 3-dehydroquinate synthase (EC 4.2.3.4); 3-dehydroquinate dehydratase (EC 4.2.1.10); shikimate dehydrogenase (NADP(+)) (EC 1.1.1.25); shikimate kinase (EC 2.7.1.71). Genes: K503DRAFT_817084 (A0A1B7NEW8)
  3-phosphoshikimate + phosphoenolpyruvate = 5-O-(1-carboxyvinyl)-3-phosphoshikimate + phosphate [RHEA:21256]
  7-phospho-2-dehydro-3-deoxy-D-arabino-heptonate = 3-dehydroquinate + phosphate [RHEA:21968]
  3-dehydroquinate = 3-dehydroshikimate + H2O [RHEA:21096]
  shikimate + NADP(+) = 3-dehydroshikimate + NADPH + H(+) [RHEA:17737]
  shikimate + ATP = 3-phosphoshikimate + ADP + H(+) [RHEA:13121]
Step 7 of 7: chorismate synthase (EC 4.2.3.5). Genes: K503DRAFT_710331 (A0A1B7NCG5)
  5-O-(1-carboxyvinyl)-3-phosphoshikimate = chorismate + phosphate [RHEA:21020]
